Folate biosynthesis in Aureimonas frigidaquae JCM 14755
Subsystem of EMBL GEMs Aureimonas frigidaquae JCM 14755, a genome-scale metabolic model of Aureimonas frigidaquae JCM 14755. It holds 3 reactions and 3 genes.
The model file names no subsystems; reactions are grouped by the subsystem or pathway that their identifiers have in BiGG, VMH, KEGG or MetaCyc, so a group may be only a fragment of its pathway.

1. Dihydroneopterin aldolase (DHNPA_1)
   Dihydroneopterin -> Glycolaldehyde + 2 Amino 4 hydroxy 6 hydroxymethyl 7 8 dihydropteridine  (cytosol)
   Genes: WP_083507848.1

2. Dihydropteroate synthase (DHPS)
   4-Aminobenzoate + 2 Amino 4 hydroxy 6 hydroxymethyl 7 8 dihydropteridine -> Dihydropteroate + H2O  (cytosol)
   Genes: WP_083507847.1

3. PABB, EC 2.6.1.85
   Chorismate + Ammonium -> 4-amino-4-deoxychorismate + H2O  (cytosol)
   Genes: WP_062228086.1

Genes: WP_083507848.1, WP_083507847.1, WP_062228086.1